Selenocysteinyl-tRNA(Sec) biosynthesis in Lactococcus allomyrinae

Class: Aminoacyl-tRNA biosynthesis. Proteins placed by automatic annotation (unreviewed entries).

Sub-pathway: L-seryl-tRNA(Sec) from L-serine and tRNA(Sec)
Step 1 of 1: serine--tRNA ligase (EC 6.1.1.11). Genes: serS (D7I46_06340, A0A387BF66)
  tRNA(Ser) + L-serine + ATP = L-seryl-tRNA(Ser) + AMP + diphosphate + H(+) [RHEA:12292]
  tRNA(Sec) + L-serine + ATP = L-seryl-tRNA(Sec) + AMP + diphosphate + H(+) [RHEA:42580]
